MapMan bin: Protein homeostasis > proteolysis > protease inhibitor activities > Kunitz protease inhibitor
Species: Elaeis guineensis
Database: MapMan bin assignment (PLAZA 5.0)
Identifier: 19.4.6.2
Parent bin: Protein homeostasis > proteolysis > protease inhibitor activities

Genes assigned to this bin (1):
- p5.00_sc00163_p0022
